One subsystem of EMBL GEMs Halomonas cupida DSM 4740, a genome-scale metabolic model of Halomonas cupida DSM 4740: 139 reactions and 135 genes.
The model file names no subsystems; reactions are grouped by the subsystem or pathway that their identifiers have in BiGG, VMH, KEGG or MetaCyc, so a group may be only a fragment of its pathway.

- 4-amino-4-deoxychorismate → 4-Aminobenzoate + H+ + Pyruvate in the cytosol. 4-aminobenzoate synthase (EC 4.1.3.38), encoded by WP_073433299.1 or WP_084541657.1.
- Glyceraldehyde 3-phosphate + H+ + Pyruvate → CO2 + 1-deoxy-D-xylulose 5-phosphate in the cytosol. 1-deoxy-D-xylulose 5-phosphate synthase (EC 2.2.1.7), encoded by WP_073437236.1.
- 1-deoxy-D-xylulose 5-phosphate + H+ + Nicotinamide adenine dinucleotide phosphate - reduced → 2-C-methyl-D-erythritol 4-phosphate + Nicotinamide adenine dinucleotide phosphate in the cytosol. 1-deoxy-D-xylulose reductoisomerase (EC 1.1.1.267), encoded by WP_084542064.1.
- 2-C-methyl-D-erythritol 4-phosphate + CTP + H+ → 4-(cytidine 5'-diphospho)-2-C-methyl-D-erythritol + Diphosphate in the cytosol. 2-C-methyl-D-erythritol 4-phosphate cytidylyltransferase (EC 2.7.7.60), encoded by WP_073434927.1.
- 4-(cytidine 5'-diphospho)-2-C-methyl-D-erythritol + ATP → 2-phospho-4-(cytidine 5'-diphospho)-2-C-methyl-D-erythritol + ADP + H+ in the cytosol. 4-(cytidine 5'-diphospho)-2-C-methyl-D-erythritol kinase (EC 2.7.1.148), encoded by WP_084541947.1.
- 2-phospho-4-(cytidine 5'-diphospho)-2-C-methyl-D-erythritol → 2-C-methyl-D-erythritol 2,4-cyclodiphosphate + CMP in the cytosol. 2-C-methyl-D-erythritol 2,4-cyclodiphosphate synthase (EC 4.6.1.12), encoded by WP_073435094.1.
- 2-C-methyl-D-erythritol 2,4-cyclodiphosphate + Nicotinamide adenine dinucleotide - reduced → 1-hydroxy-2-methyl-2-(E)-butenyl 4-diphosphate + H2O + Nicotinamide adenine dinucleotide in the cytosol. 2C-methyl-D-erythritol 2,4 cyclodiphosphate dehydratase, encoded by WP_073435969.1.
- H+ + 1-hydroxy-2-methyl-2-(E)-butenyl 4-diphosphate + Nicotinamide adenine dinucleotide - reduced → Dimethylallyl diphosphate + H2O + Nicotinamide adenine dinucleotide in the cytosol. 1-hydroxy-2-methyl-2-(E)-butenyl 4-diphosphate reductase (dmpp) (EC 1.17.1.2), encoded by WP_073437266.1.
- Dimethylallyl diphosphate + Isopentenyl diphosphate → Geranyl diphosphate + Diphosphate in the cytosol. Dimethylallyltranstransferase (EC 2.5.1.1), encoded by WP_073437235.1.
- Geranyl diphosphate + Isopentenyl diphosphate → Farnesyl diphosphate + Diphosphate in the cytosol. Geranyltranstransferase (EC 2.5.1.10), encoded by WP_073437235.1.
- Farnesyl diphosphate + H2O + Protoheme → Heme O + Diphosphate in the cytosol. Heme O synthase (EC 2.5.1.-), encoded by WP_073433615.1 or WP_073433907.1.
- Farnesyl diphosphate + 5 Isopentenyl diphosphate → All-trans-Octaprenyl diphosphate + 5 Diphosphate in the cytosol. Octaprenyl pyrophosphate synthase (EC 2.5.1.90), encoded by WP_073436523.1.
- 1,4-Dihydroxy-2-naphthoate + All-trans-Octaprenyl diphosphate → 2-Demethylmenaquinone 8 + CO2 + H+ + Diphosphate in the cytosol. 1,4-dihydroxy-2-naphthoate octaprenyltransferase, no gene assigned.
- 2-Demethylmenaquinone 8 + S-Adenosyl-L-methionine → S-Adenosyl-L-homocysteine + H+ + Menaquinone 8 in the cytosol. S-adenosylmethione:2-demethylmenaquinone methyltransferase, encoded by WP_073433525.1 or WP_073436148.1 or WP_073437093.1.
- L-Aspartate + Menaquinone 8 → H+ + Iminoaspartate + Menaquinol 8 in the cytosol. L-aspartate oxidase, encoded by WP_073433503.1.
- Dihydroxyacetone phosphate + Iminoaspartate → 2 H2O + Phosphate + Quinolinate in the cytosol. Quinolinate synthase (EC 2.5.1.72), encoded by WP_073435544.1.
- 2 H+ + 5-Phospho-alpha-D-ribose 1-diphosphate + Quinolinate → CO2 + Nicotinate D-ribonucleotide + Diphosphate in the cytosol. Nicotinate-nucleotide diphosphorylase (carboxylating) (EC 2.4.2.19), encoded by WP_073435533.1.
- 4-Hydroxybenzoate + All-trans-Octaprenyl diphosphate → 3-Octaprenyl-4-hydroxybenzoate + Diphosphate in the cytosol. Hydroxybenzoate octaprenyltransferase (EC 2.5.1.39), encoded by WP_073435325.1.
- 3-Octaprenyl-4-hydroxybenzoate + H+ → 2-Octaprenylphenol + CO2 in the cytosol. Octaprenyl-hydroxybenzoate decarboxylase (EC 4.1.1.98), encoded by WP_073437058.1.
- 2-Octaprenylphenol + 0.5 O2 → 2-Octaprenyl-6-hydroxyphenol in the cytosol. 2-Octaprenylphenol hydroxylase, encoded by WP_073437091.1.
- Farnesyl diphosphate + 8 Isopentenyl diphosphate → 8 Diphosphate + Undecaprenyl diphosphate in the cytosol. Undecaprenyl diphosphate synthase (EC 2.5.1, 2.5.1.31, 2.5.1.), encoded by WP_073437046.1.
- Isopentenyl diphosphate ⇌ Dimethylallyl diphosphate in the cytosol. Isopentenyl-diphosphate D-isomerase (EC 5.3.3.2), encoded by WP_084541960.1.
- H+ + 1-hydroxy-2-methyl-2-(E)-butenyl 4-diphosphate + Nicotinamide adenine dinucleotide - reduced → H2O + Isopentenyl diphosphate + Nicotinamide adenine dinucleotide in the cytosol. 1-hydroxy-2-methyl-2-(E)-butenyl 4-diphosphate reductase (ipdp) (EC 1.17.1.2), encoded by WP_073436532.1 or WP_073437266.1.
- 1-deoxy-D-xylulose 5-phosphate + Nicotinamide adenine dinucleotide + O-Phospho-4-hydroxy-L-threonine → CO2 + H+ + 2 H2O + Nicotinamide adenine dinucleotide - reduced + Pyridoxine 5'-phosphate + Phosphate in the cytosol. Pyridoxine 5'-phosphate synthase, encoded by WP_073435462.1 or (WP_073433331.1 and WP_073435003.1).
- O2 + Pyridoxine 5'-phosphate → Hydrogen peroxide + Pyridoxal 5'-phosphate in the cytosol. Pyridoxine 5'-phosphate oxidase (EC 1.4.3.5), encoded by WP_073434775.1 or WP_073436256.1.
- D-Alanine + Pyridoxal 5'-phosphate → Pyridoxamine 5'-phosphate + Pyruvate in the cytosol. D-alanine transaminase, encoded by WP_073435089.1 or WP_073435468.1 or (WP_073435089.1 and WP_073435468.1).
- H2O + O2 + Pyridoxamine 5'-phosphate → Hydrogen peroxide + Ammonium + Pyridoxal 5'-phosphate in the cytosol. Pyridoxamine 5'-phosphate oxidase (EC 1.4.3.5), encoded by WP_073434775.1 or WP_073436256.1.
- L-Alanine + Pyridoxal 5'-phosphate → Pyridoxamine 5'-phosphate + Pyruvate in the cytosol. Alanine transaminase, encoded by WP_073435089.1 or WP_073435468.1 or (WP_073435089.1 and WP_073435468.1).
- H2O + Pyridoxal 5'-phosphate → Phosphate + Pyridoxal in the cytosol. Pyridoxal 5-phosphate phosphatase (EC 3.1.3.74), encoded by WP_073437149.1.
- ATP + Pyridoxal → ADP + H+ + Pyridoxal 5'-phosphate in the cytosol. Pyridoxal kinase (EC 2.7.1.35), no gene assigned.
- ATP + L-Cysteine + 1-deoxy-D-xylulose 5-phosphate + L-Tyrosine → 4-Methyl-5-(2-phosphoethyl)-thiazole + L-Alanine + AMP + CO2 + H+ + H2O + Diphosphate + 4-Hydroxy-benzyl alcohol in the cytosol. Thiazole phosphate synthesis, encoded by WP_073433899.1 or WP_073434902.1.
- 2-Methyl-4-amino-5-hydroxymethylpyrimidine diphosphate + 4-Methyl-5-(2-phosphoethyl)-thiazole + H+ → Diphosphate + Thiamin monophosphate in the cytosol. Thiamine-phosphate diphosphorylase (EC 2.5.1.3), encoded by WP_073435169.1.
- ATP + Thiamin monophosphate → ADP + Thiamine diphosphate in the cytosol. Thiamine-phosphate kinase (EC 2.7.4.16), encoded by WP_073434902.1 or WP_073436181.1.
- H2O + Thiamine diphosphate → H+ + Phosphate + Thiamin monophosphate in the cytosol. Thiamin pyrophosphatase (EC 3.6.1.15), encoded by WP_073433009.1.
- ATP + Dehydroglycine + 1-deoxy-D-xylulose 5-phosphate + H+ + IscS with bound sulfur + Nicotinamide adenine dinucleotide phosphate - reduced → 4-Methyl-5-(2-phosphoethyl)-thiazole + AMP + CO2 + 2 H2O + IscS sulfur acceptor protein + Nicotinamide adenine dinucleotide phosphate + Diphosphate in the cytosol. Thiazole phosphate synthesis, no gene assigned.
- L-Cysteine + IscS sulfur acceptor protein → L-Alanine + IscS with bound sulfur in the cytosol. ISC Cysteine desulfuration, encoded by WP_073435964.1.
- IscS with bound sulfur + MoaD Protein with bound AMP + Nicotinamide adenine dinucleotide - reduced → AMP + IscS sulfur acceptor protein + MoaD Protein with thiocarboxylate + Nicotinamide adenine dinucleotide in the cytosol. MoaD sulfuration (nadh, assumed), no gene assigned.
- Cyclic pyranopterin monophosphate + Cu2+ + 2 MoaD Protein with thiocarboxylate → 5 H+ + 2 MoaD Protein with carboxylate + Molybdopterin in the cytosol. Molybdopterin synthase, no gene assigned.
- ATP + H+ + MoaD Protein with carboxylate → MoaD Protein with bound AMP + Diphosphate in the cytosol. Molybdopterin synthase sulfurylase, encoded by WP_073434615.1 or WP_073435815.1.
- ATP + H+ + Molybdopterin → Adenylated molybdopterin + Diphosphate in the cytosol. Molybdopterin adenylyltransferase (EC 2.7.7.75), encoded by WP_073433425.1.
- Molybdenum cofactor + Adenylated molybdopterin → AMP + Bis-molybdenum cofactor + Cu2+ in the cytosol. Bis-molybdenum cofactor synthase, encoded by WP_073433497.1 or WP_084541669.1.
- Bis-molybdenum cofactor + GTP + H+ → Bis-molybdopterin mono-guanine dinucleotide + Diphosphate in the cytosol. Bis-molybdopterin guanine dinucleotide synthase (single GDP), encoded by WP_073433495.1 or (WP_073433495.1 and WP_073433496.1).
- Bis-molybdopterin mono-guanine dinucleotide + GTP + H+ → Bis-molybdopterin guanine dinucleotide + Diphosphate in the cytosol. Bis-molybdopterin guanine dinucleotide synthase, encoded by WP_073433495.1 or (WP_073433495.1 and WP_073433496.1).
- 2 H+ + Molybdate + Adenylated molybdopterin → AMP + Cu2+ + H2O + Molybdenum cofactor in the cytosol. Molybdenum cofactor synthase, encoded by WP_073433497.1 or WP_084541669.1.
- 2-Demethylmenaquinol 8 + S-Adenosyl-L-methionine → S-Adenosyl-L-homocysteine + H+ + Menaquinol 8 in the cytosol. S-adenosylmethione:2-demthylmenaquinole methyltransferase (menaquinone 8) (EC 2.1.1.163), encoded by WP_073437093.1.
- 5-amino-1-(5-phospho-D-ribosyl)imidazole + H2O → 4-Amino-2-methyl-5-phosphomethylpyrimidine + 2 Formate + 4 H+ in the cytosol. 4-amino-2-methyl-5-phosphomethylpyrimidine synthetase, encoded by WP_073433880.1.
- 4-Amino-2-methyl-5-phosphomethylpyrimidine + ATP → 2-Methyl-4-amino-5-hydroxymethylpyrimidine diphosphate + ADP in the cytosol. Phosphomethylpyrimidine kinase (EC 2.7.4.7), encoded by WP_073435453.1 or WP_073436665.1.
- 2-Methyl-4-amino-5-hydroxymethylpyrimidine diphosphate + H2O → 4-Amino-2-methyl-5-phosphomethylpyrimidine + H+ + Phosphate in the cytosol. 2-Methyl-4-amino-5-hydroxymethylpyrimidine diphosphatase, encoded by WP_073433009.1.
- 5-amino-1-(5-phospho-D-ribosyl)imidazole + H2O + Nicotinamide adenine dinucleotide → 4-Amino-2-methyl-5-phosphomethylpyrimidine + 2 Formate + 3 H+ + Nicotinamide adenine dinucleotide - reduced in the cytosol. 4-amino-2-methyl-5-phosphomethylpyrimidine synthetase, encoded by WP_073433880.1.
- L-Aspartate + H+ → Beta-Alanine + CO2 in the cytosol. Aspartate 1-decarboxylase (EC 4.1.1.15), encoded by WP_073435136.1.
- Beta-Alanine + ATP + (R)-Pantoate → AMP + H+ + (R)-Pantothenate + Diphosphate in the cytosol. Pantothenate synthase (EC 6.3.2.1), encoded by WP_073435135.1.
- ATP + (R)-Pantothenate → D-4'-Phosphopantothenate + ADP + H+ in the cytosol. Pantothenate kinase (EC 2.7.1.33), encoded by WP_073436345.1.
- D-4'-Phosphopantothenate + CTP + L-Cysteine → N-((R)-4-Phosphopantothenoyl)-L-cysteine + CMP + H+ + Diphosphate in the cytosol. Phosphopantothenate-cysteine ligase (EC 6.3.2.5), encoded by WP_073437015.1.
- N-((R)-4-Phosphopantothenoyl)-L-cysteine + H+ → CO2 + Pantetheine 4'-phosphate in the cytosol. Phosphopantothenoylcysteine decarboxylase (EC 4.1.1.36), encoded by WP_073437015.1.
- ATP + H+ + Pantetheine 4'-phosphate → Dephospho-CoA + Diphosphate in the cytosol. Pantetheine-phosphate adenylyltransferase (EC 2.7.7.3), encoded by WP_073434452.1.
- ATP + Dephospho-CoA → ADP + Coenzyme A + H+ in the cytosol. Dephospho-CoA kinase (EC 2.7.1.24), encoded by WP_073436305.1 or WP_073437272.1.
- L-Aspartate + Ubiquinone-8 → H+ + Iminoaspartate + Ubiquinol-8 in the cytosol. L-aspartate oxidase, encoded by WP_073433503.1.
- L-Aspartate + Fumarate → H+ + Iminoaspartate + Succinate in the cytosol. L-aspartate oxidase (EC 1.5.99), encoded by WP_073433503.1.
- L-Aspartate + O2 → H+ + Hydrogen peroxide + Iminoaspartate in the cytosol. L-aspartate oxidase (EC 1.4.3.16), encoded by WP_073433503.1.
- L-Cysteine + Dethiobiotin → L-Alanine + Biotin + 2 H+ in the cytosol. Biotin synthase (ala-L producing), encoded by WP_084541932.1.
- Dethiobiotin + 2 Sulfur ⇌ Biotin + Hydrogen sulfide in the cytosol. Biotin synthase (EC 2.8.1.6), no gene assigned.
- S-Adenosyl-L-methionine + Dethiobiotin + Sulfur → Biotin + 5'-Deoxyadenosine + H+ + L-Methionine in the cytosol. Biotin synthase (EC 2.8.1.6), encoded by WP_084541932.1.
- 5'-Deoxyadenosine + H2O → 5'-deoxyribose + Adenine in the cytosol. 5'-deoxyadenosine nuclosidase, no gene assigned.
- ATP + Cobinamide + H+ ⇌ Adenosyl cobinamide + Inorganic triphosphate in the cytosol. Cobinamide adenyltransferase (EC 2.5.1.17), encoded by WP_073434017.1.
- ATP + Cob(I)alamin + H+ ⇌ Adenosylcobalamin + Inorganic triphosphate in the cytosol. Cob(I)alamin adenosyltransferase (EC 2.5.1.17), encoded by WP_073434017.1.
- ATP + Cobinamide + H2O → Adenosyl cobinamide + Phosphate + Diphosphate in the cytosol. Cobinamide adenyltransferase, encoded by WP_073434017.1.
- ATP + Cob(I)alamin + H2O → Adenosylcobalamin + Phosphate + Diphosphate in the cytosol. Cob(I)alamin adenosyltransferase (EC 2.5.1.17), encoded by WP_073434017.1.
- Chorismate → 4-Hydroxybenzoate + Pyruvate in the cytosol. Chorismate pyruvate lyase (EC 4.1.3.40), encoded by WP_084541907.1.
- GTP + H2O → Cyclic pyranopterin monophosphate + Diphosphate in the cytosol. Cyclic pyranopterin monophosphate synthase (EC 4.1.99.18), no gene assigned.
- D-Ribulose 5-phosphate → 3,4-dihydroxy-2-butanone 4-phosphate + Formate + H+ in the cytosol. 3,4-Dihydroxy-2-butanone-4-phosphate synthase (EC 4.1.99.12), encoded by WP_073434905.1.
- 4-(1-D-Ribitylamino)-5-aminouracil + 3,4-dihydroxy-2-butanone 4-phosphate → 6,7-Dimethyl-8-(1-D-ribityl)lumazine + 2 H2O + Phosphate in the cytosol. Riboflavin synthase (EC 2.5.1.78), encoded by WP_073433481.1 or WP_073434904.1.
- 2 6,7-Dimethyl-8-(1-D-ribityl)lumazine → 4-(1-D-Ribitylamino)-5-aminouracil + Riboflavin in the cytosol. Riboflavin synthase (EC 2.5.1.9), encoded by WP_073435922.1.
- H+ + Nicotinamide adenine dinucleotide phosphate - reduced + Riboflavin → Nicotinamide adenine dinucleotide phosphate + Reduced riboflavin in the cytosol. Flavin reductase (EC 1.5.1.41), encoded by WP_073437059.1.
- H+ + Nicotinamide adenine dinucleotide - reduced + Riboflavin → Nicotinamide adenine dinucleotide + Reduced riboflavin in the cytosol. Flavin reductase (NAD) (EC 1.5.1.41), encoded by WP_073437059.1.
- ATP + Riboflavin → ADP + FMN + H+ in the cytosol. Riboflavin kinase (EC 2.7.1.26), encoded by WP_073436102.1 or WP_084542017.1.
- ATP + FMN + H+ → Flavin adenine dinucleotide oxidized + Diphosphate in the cytosol. FMN adenylyltransferase (EC 2.7.7.2), encoded by WP_084542017.1.
- FMN + H+ + Nicotinamide adenine dinucleotide - reduced → Reduced FMN + Nicotinamide adenine dinucleotide in the cytosol. FMN reductase (EC 1.5.1.42), encoded by WP_073434981.1 or WP_073437059.1.
- FMN + H+ + Nicotinamide adenine dinucleotide phosphate - reduced → Reduced FMN + Nicotinamide adenine dinucleotide phosphate in the cytosol. FMN reductase (EC 1.5.1.39), encoded by WP_073437059.1.
- ATP + Dihydropteroate + L-Glutamate → ADP + 7,8-Dihydrofolate + H+ + Phosphate in the cytosol. Dihydrofolate synthase (EC 6.3.2.17), encoded by WP_073433414.1.
- 7,8-Dihydrofolate + H+ + Nicotinamide adenine dinucleotide phosphate - reduced ⇌ Nicotinamide adenine dinucleotide phosphate + 5,6,7,8-Tetrahydrofolate in the cytosol. Dihydrofolate reductase (EC 1.5.1.3), encoded by WP_073437060.1 or WP_084541840.1.
- H+ + O-Succinylbenzoyl-CoA → 1,4-dihydroxy-2-napthoyl-CoA + H2O in the cytosol. 1,4-dihydroxy-2-napthoyl-CoA synthase, no gene assigned.
- 1,4-dihydroxy-2-napthoyl-CoA + H2O → Coenzyme A + 1,4-Dihydroxy-2-naphthoate + H+ in the cytosol. 1,4-dihydroxy-2-napthoyl-CoA thioesterase, encoded by WP_084542087.1.
- D-Erythrose 4-phosphate + H2O + Nicotinamide adenine dinucleotide ⇌ 4-Phospho-D-erythronate + 2 H+ + Nicotinamide adenine dinucleotide - reduced in the cytosol. Erythrose 4-phosphate dehydrogenase (EC 1.2.1.72), encoded by WP_073436571.1.
- 4-Phospho-D-erythronate + Nicotinamide adenine dinucleotide ⇌ H+ + Nicotinamide adenine dinucleotide - reduced + 2-Oxo-3-hydroxy-4-phosphobutanoate in the cytosol. Erythronate 4-phosphate (4per) dehydrogenase (EC 1.1.1.290), encoded by WP_073433028.1.
- L-Glutamate + 2-Oxo-3-hydroxy-4-phosphobutanoate ⇌ 2-Oxoglutarate + O-Phospho-4-hydroxy-L-threonine in the cytosol. O-Phospho-4-hydroxy-L-threonine:2-oxoglutarate aminotransferase (EC 2.6.1.52), encoded by WP_073437262.1.
- H2O + O-Phospho-4-hydroxy-L-threonine → 4-Hydroxy-L-threonine + Phosphate in the cytosol. 4-Hydroxy-L-threonine synthase (EC 4.2.3.1), encoded by WP_073434541.1.
- 4-Hydroxy-L-threonine + ATP → ADP + H+ + O-Phospho-4-hydroxy-L-threonine in the cytosol. 4-Hydroxy-L-threonine kinase (EC 2.7.1), no gene assigned.
- Flavin adenine dinucleotide oxidized + H+ + Nicotinamide adenine dinucleotide - reduced → Flavin adenine dinucleotide reduced + Nicotinamide adenine dinucleotide in the cytosol. FAD reductase (EC 1.5.1.45), encoded by WP_073435168.1 or WP_073437059.1.
- Flavin adenine dinucleotide reduced + 2 Fe3+ → Flavin adenine dinucleotide oxidized + 2 Fe2+ + 2 H+ in the cytosol. Fe(III) reduction, encoded by WP_073437059.1.
- Fe2+ + Protoporphyrin → 2 H+ + Protoheme in the cytosol. Ferrochelatase (EC 4.99.1.1), encoded by WP_073435679.1.
- ATP + Flavin adenine dinucleotide reduced + 2 Fe2+ + H2O + SufBCD with bound [2Fe-2S] cluster + 2 SufSE with bound sulfur → ADP + Flavin adenine dinucleotide oxidized + 7 H+ + Phosphate + SufBCD with two bound [2Fe-2S] clusters + 2 SufSE sulfur acceptor complex in the cytosol. SUF [2Fe-2S] Synthesis II, no gene assigned.
- Flavin adenine dinucleotide reduced + 2 H+ + SufBCD with two bound [2Fe-2S] clusters → Flavin adenine dinucleotide oxidized + SufBCD with bound [4Fe-4S] cluster in the cytosol. SUF [4Fe-4S] Reduction, encoded by WP_073436806.1 and WP_073436807.1 and WP_073436808.1.
- 4 H+ + SufBCD with bound [4Fe-4S] cluster → [4Fe-4S] iron-sulfur cluster + SufBCD scaffold complex in the cytosol. SUF [4Fe-4S] Transfer, encoded by WP_073436119.1 and WP_073436806.1 and WP_073436807.1 and WP_073436808.1.
- [4Fe-4S] iron-sulfur cluster + 2 S-Adenosyl-L-methionine + H+ + Nicotinamide adenine dinucleotide + Octanoate (protein bound) → [2Fe-2S] iron-sulfur cluster + 2 5'-Deoxyadenosine + 2 Fe2+ + Lipoate (protein bound) + 2 L-Methionine + Nicotinamide adenine dinucleotide - reduced in the cytosol. Lipoate synthase, encoded by WP_073435692.1.
- [2Fe-2S] iron-sulfur cluster + S-Adenosyl-L-methionine + Dethiobiotin → [2Fe-1S] desulfurated iron-sulfur cluster + Biotin + 5'-Deoxyadenosine + H+ + L-Methionine in the cytosol. Biotin synthase, encoded by WP_084541932.1.
- [2Fe-1S] desulfurated iron-sulfur cluster + ATP + H2O + SufBCD scaffold complex + SufSE with bound sulfur → ADP + 5 H+ + Phosphate + SufBCD with bound [2Fe-2S] cluster + SufSE sulfur acceptor complex in the cytosol. SUF [2Fe-2S] regeneration, encoded by WP_073436288.1 and WP_073436805.1 and WP_073436806.1 and WP_073436807.1 and WP_073436808.1.
- 4 H+ + SufBCD with bound [2Fe-2S] cluster → [2Fe-2S] iron-sulfur cluster + SufBCD scaffold complex in the cytosol. SUF [2Fe-2S] Transfer, encoded by WP_073436119.1 and WP_073436806.1 and WP_073436807.1 and WP_073436808.1.
- L-Cysteine + SufSE sulfur acceptor complex → L-Alanine + SufSE with bound sulfur in the cytosol. SUF Cysteine desulfuration, encoded by WP_073436288.1 and WP_073436805.1.
- Fe2+ + Sirohydrochlorin → 3 H+ + Siroheme in the cytosol. Sirohydrochlorin ferrochelatase (EC 4.99.1.4), encoded by WP_073433446.1 or WP_084541769.1.
- ATP + L-Cysteine + L-Glutamate → ADP + Gamma-L-Glutamyl-L-cysteine + H+ + Phosphate in the cytosol. Gamma-glutamylcysteine synthetase (EC 6.3.2.2), encoded by WP_084541864.1.
- ATP + Gamma-L-Glutamyl-L-cysteine + Glycine → ADP + Reduced glutathione + H+ + Phosphate in the cytosol. Glutathione synthetase (EC 6.3.2.3), encoded by WP_073437202.1.
- Formaldehyde + Reduced glutathione ⇌ Hydroxymethylglutathione in the cytosol. Formaldehyde glutathione ligase (spontaneous) (EC 4.4.1.22), spontaneous (no gene).
- Hydroxymethylglutathione + Nicotinamide adenine dinucleotide ⇌ S-Formylglutathione + H+ + Nicotinamide adenine dinucleotide - reduced in the cytosol. Formaldehyde dehydrogenase (EC 1.1.1, 1.1.1.284), encoded by WP_073434989.1.
- S-Formylglutathione + H2O → Formate + Reduced glutathione + H+ in the cytosol. S-Formylglutathione hydralase (EC 3.1.2.12), encoded by WP_073434988.1.
- Oxidized glutathione + H+ + Nicotinamide adenine dinucleotide phosphate - reduced ⇌ 2 Reduced glutathione + Nicotinamide adenine dinucleotide phosphate in the cytosol. Glutathione oxidoreductase (EC 1.8.1.7), encoded by WP_073433690.1.
- GTP + H2O → 2-Amino-4-hydroxy-6-(erythro-1,2,3-trihydroxypropyl)dihydropteridine triphosphate + Formate + H+ in the cytosol. GTP cyclohydrolase I (EC 3.5.4.16), encoded by WP_073433776.1 or WP_073435723.1.
- 2-Amino-4-hydroxy-6-(erythro-1,2,3-trihydroxypropyl)dihydropteridine triphosphate + H2O → Dihydroneopterin monophosphate + H+ + Diphosphate in the cytosol. Dihydroneopterin triphosphate pyrophosphatase (EC 3.6.1.67), encoded by WP_073433278.1 or WP_073433320.1 or WP_073434878.1 or WP_073435502.1 or WP_073435641.1 or WP_073435765.1 or WP_073437040.1.
- Dihydroneopterin monophosphate + H2O → Dihydroneopterin + Phosphate in the cytosol. Dihydroneopterin monophosphate dephosphorylase (EC 3.6.1.-), encoded by WP_073433320.1 or WP_073434878.1 or WP_073435502.1 or WP_073435641.1.
- GTP + 3 H2O → 2,5-Diamino-6-(ribosylamino)-4-(3H)-pyrimidinone 5'-phosphate + Formate + 2 H+ + Diphosphate in the cytosol. GTP cyclohydrolase II (25drapp) (EC 3.5.4.25), no gene assigned.
- 2,5-Diamino-6-(ribosylamino)-4-(3H)-pyrimidinone 5'-phosphate + H+ + H2O → 5-Amino-6-(5'-phosphoribosylamino)uracil + Ammonium in the cytosol. Diaminohydroxyphosphoribosylaminopryrimidine deaminase (25drapp) (EC 3.5.4.26), encoded by WP_073434906.1.
- 5-Amino-6-(5'-phosphoribosylamino)uracil + H+ + Nicotinamide adenine dinucleotide phosphate - reduced → 5-Amino-6-(5'-phosphoribitylamino)uracil + Nicotinamide adenine dinucleotide phosphate in the cytosol. 5-amino-6-(5-phosphoribosylamino)uracil reductase (EC 1.1.1.193), encoded by WP_073434906.1.
- 5-Amino-6-(5'-phosphoribitylamino)uracil + H2O → 4-(1-D-Ribitylamino)-5-aminouracil + Phosphate in the cytosol. Pyrimidine phosphatase (EC 3.1.3.-), encoded by WP_073435989.1.
- ATP + GTP → AMP + Guanosine 3'-diphosphate 5'-triphosphate + H+ in the cytosol. GTP diphosphokinase (EC 2.7.6.5), encoded by WP_073433336.1 or WP_073436235.1.
- Guanosine 3'-diphosphate 5'-triphosphate + H2O → H+ + Phosphate + Guanosine 3',5'-bis(diphosphate) in the cytosol. Guanosine-5'-triphosphate,3'-diphosphate diphosphatase (EC 3.6.1.40), encoded by WP_084542066.1.
- H2O + Guanosine 3',5'-bis(diphosphate) → GDP + Diphosphate in the cytosol. Guanosine-3',5'-bis(diphosphate) 3'-diphosphatase (EC 3.1.7.2), encoded by WP_073435315.1.
- 4-Methyl-5-(2-hydroxyethyl)-thiazole + ATP → 4-Methyl-5-(2-phosphoethyl)-thiazole + ADP + H+ in the cytosol. Hydroxyethylthiazole kinase (EC 2.7.1.50), encoded by WP_073435168.1.
- 4-Amino-5-hydroxymethyl-2-methylpyrimidine + ATP → 4-Amino-2-methyl-5-phosphomethylpyrimidine + ADP + H+ in the cytosol. Hydroxymethylpyrimidine kinase (ATP) (EC 2.7.1.49), encoded by WP_073435328.1 or WP_073435453.1 or WP_073436665.1.
- H+ + Octanoyl-ACP (n-C8:0ACP) → Acyl carrier protein + Octanoate (protein bound) in the cytosol. Lipoyl(octanoyl) transferase, encoded by WP_073435693.1.
- 3-Methyl-2-oxobutanoate + H2O + 5,10-Methylenetetrahydrofolate → 2-Dehydropantoate + 5,6,7,8-Tetrahydrofolate in the cytosol. 3-methyl-2-oxobutanoate hydroxymethyltransferase (EC 2.1.2.11), encoded by WP_073435134.1.
- 2-Dehydropantoate + H+ + Nicotinamide adenine dinucleotide phosphate - reduced → Nicotinamide adenine dinucleotide phosphate + (R)-Pantoate in the cytosol. 2-dehydropantoate 2-reductase (EC 1.1.1.169), encoded by WP_073433340.1.
- H2O + Nicotinamide adenine dinucleotide → AMP + 2 H+ + NMN in the cytosol. NAD diphosphatase (EC 3.6.1.9), encoded by WP_073435010.1 or WP_073436332.1.
- ATP + H+ + NMN → Nicotinamide adenine dinucleotide + Diphosphate in the cytosol. Nicotinamide-nucleotide adenylyltransferase (EC 2.7.7.18), encoded by WP_073433656.1.
- ATP + Nicotinamide adenine dinucleotide → ADP + H+ + Nicotinamide adenine dinucleotide phosphate in the cytosol. NAD kinase (EC 2.7.1.23), encoded by WP_073436773.1.
- ATP + Deamino-NAD+ + Ammonium → AMP + H+ + Nicotinamide adenine dinucleotide + Diphosphate in the cytosol. NAD synthase (nh3) (EC 6.3.1.5), encoded by WP_073435921.1 or WP_073436539.1.
- H2O + Nicotinamide → Nicotinate + Ammonium in the cytosol. Nicotinamidase (EC 3.5.1.19), encoded by WP_073433819.1 or WP_073436262.1.
- ATP + N Ribosylnicotinamide C11H15N2O5 → ADP + H+ + NMN in the cytosol. Ribosylnicotinamide kinase (EC 2.7.1.22), encoded by WP_073436395.1.
- S-Adenosyl-L-methionine + Nicotinamide adenine dinucleotide phosphate - reduced + L-Tyrosine → P-Cresol + 5'-Deoxyadenosine + Dehydroglycine + H+ + L-Methionine + Nicotinamide adenine dinucleotide phosphate in the cytosol. Tyrosine lyase (EC 4.1.99.19), encoded by WP_073436684.1.
- Coproporphyrinogen III + 2 H+ + O2 → 2 CO2 + 2 H2O + Protoporphyrinogen IX in the cytosol. Coproporphyrinogen oxidase (O2 required) (EC 1.3.3.3), encoded by WP_073435981.1.
- 1.5 O2 + Protoporphyrinogen IX → 3 H2O + Protoporphyrin in the cytosol. Protoporphyrinogen oxidase (aerobic) (EC 1.3.3.4), encoded by WP_073435366.1 or WP_073435817.1.
- 2 S-Adenosyl-L-methionine + Coproporphyrinogen III → 2 CO2 + 2 5'-Deoxyadenosine + 2 L-Methionine + Protoporphyrinogen IX in the cytosol. Oxygen Independent coproporphyrinogen-III oxidase (EC 1.3.99.22), encoded by WP_073435191.1 or WP_073435371.1.
- L-Glutamate 1-semialdehyde ⇌ 5-Amino-4-oxopentanoate in the cytosol. Glutamate-1-semialdehyde aminotransferase (EC 5.4.3.8), encoded by WP_073435367.1.
- 2 5-Amino-4-oxopentanoate → H+ + 2 H2O + Porphobilinogen in the cytosol. Porphobilinogen synthase (EC 4.2.1.24), encoded by WP_073435762.1 or WP_073437130.1.
- H2O + 4 Porphobilinogen → Hydroxymethylbilane + 4 Ammonium in the cytosol. Hydroxymethylbilane synthase (EC 4.3.1.8), encoded by WP_084542031.1.
- Hydroxymethylbilane → H2O + Uroporphyrinogen III in the cytosol. Uroporphyrinogen-III synthase (EC 4.2.1.75), encoded by WP_073436649.1.
- 2 S-Adenosyl-L-methionine + Uroporphyrinogen III → 2 S-Adenosyl-L-homocysteine + Dihydrosirohydrochlorin + H+ in the cytosol. Uroporphyrinogen methyltransferase (EC 2.1.1.107), encoded by WP_073433446.1 or WP_073436648.1 or WP_084541769.1.
- Dihydrosirohydrochlorin + Nicotinamide adenine dinucleotide → H+ + Nicotinamide adenine dinucleotide - reduced + Sirohydrochlorin in the cytosol. Sirohydrochlorin dehydrogenase (NAD) (EC 1.3.1.76), encoded by WP_073433446.1 or WP_084541769.1.
- 4 H+ + Uroporphyrinogen III → 4 CO2 + Coproporphyrinogen III in the cytosol. Uroporphyrinogen decarboxylase (uroporphyrinogen III) (EC 4.1.1.37), encoded by WP_073437241.1.
- L-Glutamyl-tRNA(Glu) + H+ + Nicotinamide adenine dinucleotide phosphate - reduced → L-Glutamate 1-semialdehyde + Nicotinamide adenine dinucleotide phosphate + TRNA (Glu) in the cytosol. Glutamyl-tRNA reductase (EC 1.2.1.70), encoded by WP_073435819.1.
- ATP + L-Glutamate + TRNA (Glu) → AMP + L-Glutamyl-tRNA(Glu) + Diphosphate in the cytosol. Glutamyl-tRNA synthetase (EC 6.1.1.24), encoded by WP_073435420.1 or WP_073437166.1.

Genes: WP_073433009.1, WP_073434541.1, WP_073433299.1, WP_084541657.1, WP_073435089.1, WP_073435468.1, WP_073437093.1, WP_073433525.1, WP_073436148.1, WP_073433880.1, WP_073434906.1, WP_073435136.1, WP_073433503.1, WP_073433497.1, WP_084541669.1, WP_073433495.1, WP_073433496.1, WP_084541932.1, WP_073434017.1, WP_084541947.1, WP_084541907.1, WP_073435981.1, WP_073435191.1, WP_073435371.1, WP_073434905.1, WP_073437060.1, WP_084541840.1, WP_073433414.1, WP_084542087.1, WP_073437235.1, WP_073437266.1, WP_073433320.1, WP_073434878.1, WP_073435502.1, WP_073435641.1, WP_073433278.1, WP_073435765.1, WP_073437040.1, WP_073436305.1, WP_073437272.1, WP_073433340.1, WP_084542064.1, WP_073437236.1, WP_073436571.1, WP_073435168.1, WP_073437059.1, WP_073434989.1, WP_073435679.1, WP_084542017.1, WP_073434981.1, WP_073435367.1, WP_084541864.1, WP_073435819.1, WP_073435420.1, WP_073437166.1, WP_073433690.1, WP_073437202.1, WP_073433776.1, WP_073435723.1, WP_084542066.1, WP_073433336.1, WP_073436235.1, WP_073435325.1, WP_073433615.1, WP_073433907.1, WP_084542031.1, WP_073435328.1, WP_073435453.1, WP_073436665.1, WP_073435964.1, WP_084541960.1, WP_073436532.1, WP_073435693.1, WP_073435692.1, WP_073435969.1, WP_073435094.1, WP_073434927.1, WP_073435134.1, WP_073433425.1, WP_073434615.1, WP_073435815.1, WP_073435010.1, WP_073436332.1, WP_073436773.1, WP_073435921.1, WP_073436539.1, WP_073433656.1, WP_073433819.1, WP_073436262.1, WP_073435533.1, WP_073436523.1, WP_073437262.1, WP_073437058.1, WP_073437091.1, WP_073435135.1, WP_073434775.1, WP_073436256.1, WP_073435462.1, WP_073433331.1, WP_073435003.1, WP_073433028.1, WP_073435989.1, WP_073436345.1, WP_073435762.1, WP_073437130.1, WP_073437015.1, WP_073435315.1, WP_073435366.1, WP_073435817.1, WP_073434452.1, WP_073437149.1, WP_073435544.1, WP_073436102.1, WP_073433481.1, WP_073434904.1, WP_073435922.1, WP_073436395.1, WP_073436288.1, WP_073436805.1, WP_073436806.1, WP_073436807.1, WP_073436808.1, WP_073436119.1, WP_073434988.1, WP_073433446.1, WP_084541769.1, WP_073433899.1, WP_073434902.1, WP_073436181.1, WP_073435169.1, WP_073436684.1, WP_073437046.1, WP_073436648.1, WP_073436649.1, WP_073437241.1

Subsystem: Cofactor and Prosthetic Group Biosynthesis